Photosynthesis > calvin cycle > fructose-1,6-bisphosphatase
Zostera marina, MapMan bin assignment (PLAZA 5.0)

Identifier: 1.2.6
Parent bin: Photosynthesis > calvin cycle

Genes assigned to this bin (1):
- Zosma01g41020
